Organism: Aspergillus wentii DTO 134E9. Proteins placed by automatic annotation (unreviewed entries).

Sub-pathway: S-adenosyl-L-methionine from L-methionine
Step 1 of 1: methionine adenosyltransferase (EC 2.5.1.6). Genes: ASPWEDRAFT_36614 (A0A1L9RVF3)
  L-methionine + ATP + H2O = S-adenosyl-L-methionine + phosphate + diphosphate [RHEA:21080]

Not placed at a step:
Other members. Genes: ASPWEDRAFT_42829 (A0A1L9RCX9)

Pathway: S-adenosyl-L-methionine biosynthesis (amino-acid biosynthesis) in Aspergillus wentii DTO 134E9.
